Ligand: REN
Organism: Ovis aries
Protein name: Renin

Receptors in cell-cell communication lists:
1. ATP6AP2: listed by ConnectomeDB2025; inferred from the human pair; PMID 12045255